Lipoate biosynthesis in Gemmatimonas aurantiaca T-27

Genome GCF_000010305.1 (Other_Bacteria); 3 of 3 orthologous groups present.

- LipA, Lipoate synthase (COG0320; EC 2.8.1.8): GAU_RS03845 (WP_052574225.1, 303 aa)
  [[Fe-S] cluster scaffold protein carrying a second [4Fe-4S](2+) cluster] + N(6)-octanoyl-L-lysyl-[protein] + 2 oxidized [2Fe-2S]-[ferredoxin] + 2 S-adenosyl-L-methionine + 4 H(+) = [[Fe-S] cluster scaffold protein] + N(6)-[(R)-dihydrolipoyl]-L-lysyl-[protein] + 4 Fe(3+) + 2 hydrogen sulfide + 2 5'-deoxyadenosine + 2 L-methionine + 2 reduced [2Fe-2S]-[ferredoxin]
- LipB, Lipoate-protein ligase B (COG0321; EC 2.3.1.181): GAU_RS03810 (WP_052574223.1, 295 aa)
  octanoyl-[ACP] + L-lysyl-[protein] = N(6)-octanoyl-L-lysyl-[protein] + holo-[ACP] + H(+)
- LplA, Lipoate-protein ligase A (COG0095; EC 6.3.1.20): GAU_RS03900 (WP_052574226.1, 239 aa)
  L-lysyl-[lipoyl-carrier protein] + (R)-lipoate + ATP = N(6)-[(R)-lipoyl]-L-lysyl-[lipoyl-carrier protein] + AMP + diphosphate + H(+)
